Glycine biosynthesis in Actinomadura meyerae

Class: Amino-acid biosynthesis. Proteins placed by automatic annotation (unreviewed entries).

Sub-pathway: glycine from L-serine
Step 1 of 1: glycine hydroxymethyltransferase (EC 2.1.2.1). Genes: glyA (SAMN05443665_100819, A0A239GL73), glyA (SAMN05443665_101293, A0A239IHP4)
  (6R)-5,10-methylene-5,6,7,8-tetrahydrofolate + glycine + H2O = (6S)-5,6,7,8-tetrahydrofolate + L-serine [RHEA:15481]
